Tent2
Organism: Mus musculus (translated from human by orthology)
Evidence: text mining, prediction, high-throughput screens or automatic expansion of pathway diagrams; not curated as such by hand
Identifier: Q91YI6
Protein name: Poly(A) RNA polymerase GLD2

Text-mined or predicted regulation:
1. Transcription factors without a cited paper, each regulates transcription of Tent2: Cebpa, Egr1, Foxa1, Gata3, Hnf4a, Mitf, Tfap2c [PAZAR, DoRothEA confidence D]; Ets1, Spi1 [JASPAR, PAZAR, DoRothEA confidence C]; Nr2c2, Zbtb11, Zfx [ReMap, DoRothEA confidence D]
2. Phosphorylation at Ser473 by Akt1 [REACH; PMID 31057087]